Protein biosynthesis > translation initiation > Pre-Initiation Complex (PIC) module > eIF3 mRNA-to-PIC binding complex > component eIF3e
Schrenkiella parvula, MapMan bin assignment (PLAZA 5.0)

Identifier: 17.4.1.3.5
Parent bin: Protein biosynthesis > translation initiation > Pre-Initiation Complex (PIC) module > eIF3 mRNA-to-PIC binding complex

Genes assigned to this bin (2):
- Sp4g23800
- Sp5g05310
